superpathway of L-threonine biosynthesis

Organism: Eucalyptus grandis
Source: EgrandisCyc enzyme list, placed on PMN pathways by enzyme name (computationally predicted pathway/genome database)

Identifier: THRESYN-PWY
Pathway class: L-threonine Biosynthesis
Sub-pathways: L-aspartate biosynthesis; L-threonine biosynthesis; L-homoserine biosynthesis
Evidence in the reference record: computational

Summary (from the reference record of this pathway):
In AraCyc: The gene(s) encoding for the enzymes involved in threonine biosynthesis in Arabidopsis thaliana and other plants have been cloned followed by subsequent enzyme purification and identification of their functions [PMID 009501134] [PMID 9636674] [PMID 10429206]. The computational assignments of enzymes and genes to the pathway remain to be validated. In the meantime, more information on curated enzymes from other species can be obtained by clicking on the unification link for this pathway in MetaCyc (see below).

Reaction steps:
[L-aspartate biosynthesis]
1. oxaloacetate + L-glutamate <=> L-aspartate + 2-oxoglutarate (EC 2.6.1.1; ASPAMINOTRANS-RXN)
   enzyme: aspartate transaminase, encoded by Eucgr.A01927, Eucgr.I00398, Eucgr.I00395, Eucgr.I00463, Eucgr.C01588, Eucgr.C02894, Eucgr.C02721, Eucgr.C02720, Eucgr.C01585, Eucgr.K00141, Eucgr.K01272
[L-homoserine biosynthesis]
2. L-aspartate + ATP => L-aspartyl-4-phosphate + ADP (EC 2.7.2.4; ASPARTATEKIN-RXN)
   enzyme: aspartate kinase, encoded by Eucgr.F02952, Eucgr.I01605
3. L-aspartyl-4-phosphate + NADPH + H+ <=> L-aspartate 4-semialdehyde + phosphate + NADP+ (EC 1.2.1.11; ASPARTATE-SEMIALDEHYDE-DEHYDROGENASE-RXN)
   enzyme: aspartate-semialdehyde dehydrogenase, encoded by Eucgr.B03437
4. L-aspartate 4-semialdehyde + NAD(P)H + H+ => L-homoserine + NAD(P)+ (EC 1.1.1.3; HOMOSERDEHYDROG-RXN)
   enzyme: homoserine dehydrogenase, encoded by Eucgr.F02952, Eucgr.J00623
[L-threonine biosynthesis]
5. L-homoserine + ATP => H+ + O-phospho-L-homoserine + ADP (EC 2.7.1.39; HOMOSERKIN-RXN)
   no enzyme is linked to this step in the database
6. O-phospho-L-homoserine + H2O => phosphate + L-threonine (EC 4.2.3.1; THRESYN-RXN)
   enzyme: threonine synthase, encoded by Eucgr.L00040, Eucgr.C00846

Genes (17): Eucgr.A01927, Eucgr.I00398, Eucgr.I00395, Eucgr.I00463, Eucgr.C01588, Eucgr.C02894, Eucgr.C02721, Eucgr.C02720, Eucgr.C01585, Eucgr.K00141, Eucgr.K01272, Eucgr.F02952, Eucgr.I01605, Eucgr.B03437, Eucgr.J00623, Eucgr.L00040, Eucgr.C00846
